Pentose phosphate pathway in Corynebacterium tuscaniense

Class: Carbohydrate degradation. Proteins placed by automatic annotation (unreviewed entries).

Sub-pathway: D-glyceraldehyde 3-phosphate and beta-D-fructose 6-phosphate from D-ribose 5-phosphate and D-xylulose 5-phosphate (non-oxidative stage)
Step 2 of 3: transaldolase (EC 2.2.1.2). Genes: tal (CJ203_01420, A0A2N6T711)
  D-sedoheptulose 7-phosphate + D-glyceraldehyde 3-phosphate = D-erythrose 4-phosphate + beta-D-fructose 6-phosphate [RHEA:17053]

Sub-pathway: D-ribulose 5-phosphate from D-glucose 6-phosphate (oxidative stage)
Step 1 of 3: glucose-6-phosphate dehydrogenase (NADP(+)) (EC 1.1.1.49); glucose-6-phosphate dehydrogenase [NAD(P)(+)] (EC 1.1.1.363). Genes: zwf (CJ203_01415, A0A2N6T7J9)
  D-glucose 6-phosphate + NADP(+) = 6-phospho-D-glucono-1,5-lactone + NADPH + H(+) [RHEA:15841]
Step 2 of 3: 6-phosphogluconolactonase (EC 3.1.1.31). Genes: pgl (CJ203_01405, A0A2N6T709)
  6-phospho-D-glucono-1,5-lactone + H2O = 6-phospho-D-gluconate + H(+) [RHEA:12556]
Step 3 of 3: phosphogluconate dehydrogenase (NADP(+)-dependent, decarboxylating) (EC 1.1.1.44). Genes: CJ203_01815 (A0A2N6T7K6)
  6-phospho-D-gluconate + NADP(+) = D-ribulose 5-phosphate + CO2 + NADPH [RHEA:10116]
